Organism: Veillonella rodentium. Proteins placed by automatic annotation (unreviewed entries).

Sub-pathway: acetyl-CoA from acetate
Step 1 of 2: acetate kinase (EC 2.7.2.1). Genes: ackA (SAMEA44547418_01313, A0A239ZEV8)
  acetate + ATP = acetyl phosphate + ADP [RHEA:11352]

Pathway: acetyl-CoA biosynthesis (metabolic intermediate biosynthesis) in Veillonella rodentium.
